KBase model GCF_000967425.1: Propanoate metabolism
Organism: Pseudorhizobium banfieldiae
5 reactions and 6 genes.
The model file names no subsystems; reactions are grouped by the subsystem or pathway that their identifiers have in BiGG, VMH, KEGG or MetaCyc, so a group may be only a fragment of its pathway.

reaction | equation | compartment | EC | gene rule | PMID
2-Methyl-3-oxopropanoate:NAD+ oxidoreductase (CoA-propanoylating) | NAD + CoA + 3-Oxo-2-methylpropanoate <-> NADH + CO2 + Propionyl-CoA | cytosol | 1.2.1.27 | NT26_RS01405 | -
Propanoate:CoA ligase (ADP-forming) | ATP + CoA + Propionate <-> ADP + Phosphate + Propionyl-CoA | cytosol | 6.2.1.13 | NT26_RS18165 and NT26_RS16170 and NT26_RS18190 and NT26_RS21570 | -
glycerone-phosphate phosphate-lyase (methylglyoxal-forming) | Glycerone-phosphate -> Phosphate + 2-Oxopropanal | cytosol | 4.2.3.3 | NT26_RS19445 | -
ATP:propanoate adenylyltransferase | PPi + Propionyladenylate -> ATP + Propionate | cytosol | 6.2.1.1, 6.2.1.17 | NT26_RS18165 and NT26_RS16170 and NT26_RS18190 and NT26_RS21570 | -
Propionyladenylate:CoA propionyltransferase | CoA + Propionyladenylate -> AMP + H+ + Propionyl-CoA | cytosol | 6.2.1.1, 6.2.1.17 | NT26_RS16170 and NT26_RS18165 and NT26_RS18190 and NT26_RS21570 | -

Genes: NT26_RS01405, NT26_RS19445, NT26_RS18165, NT26_RS16170, NT26_RS18190, NT26_RS21570